# LOC103844065 targets

Organism: Brassica rapa
Source: PlantRegMap

Genes with the motif in their promoter (1720):
LOC103853570, LOC103847966, LOC103854551, LOC103862563, LOC103857582, LOC103871857, LOC103845015, LOC103854231, LOC103843353, LOC103846194, LOC103866332, LOC103852981, LOC103874358, LOC103844068, LOC103866827, LOC103845193, LOC103836394, LOC103868308, LOC103854565, LOC103869665, LOC103829446, LOC103854479, LOC103865304, LOC103842211, LOC103858956,
LOC103856016, LOC103868700, LOC103840108, LOC103857677, LOC103872109, LOC103873543, LOC103861854, LOC103840660, LOC103840773, LOC103874999, LOC103865166, LOC103868559, LOC103842042, LOC103851078, LOC103838286, LOC103837208, LOC103858383, LOC103860313, LOC103868120, LOC103868949, LOC103865697, LOC103858488, LOC103862271, LOC103856550, LOC103827867,
LOC103873006, LOC103836670, LOC103831942, LOC103851349, LOC103854327, LOC103871589, LOC103842453, LOC103846191, LOC103871932, LOC103841264, LOC103834004, LOC103854902, LOC103873861, LOC103850478, LOC103868050, LOC103835489, LOC103835436, LOC103871715, LOC103858523, TRNAL-CAA, LOC103869072, LOC103853264, LOC103834062, LOC103868983, LOC103838142,
LOC103834751, LOC103836314, LOC103850891, LOC103856379, LOC103865161, LOC103846232, LOC103851697, LOC103856206, LOC103873896, LOC103859683, LOC103843494, LOC103828268, LOC103872188, LOC103847038, LOC103861428, LOC103855656, LOC103852237, LOC103844282, LOC103841828, LOC103832939, LOC103833085, LOC103869479, LOC103838467, LOC103846343, LOC103830256,
LOC103873430, LOC103844703, LOC103843294, LOC103854904, LOC103832118, LOC103857216, LOC103859166, LOC103850621, LOC103864138, LOC103836974, LOC103828050, LOC103834867, LOC103839199, LOC103869736, LOC103834835, LOC103836050, LOC103853010, LOC103853707, LOC103829839, LOC103829701, LOC103858058, LOC103856039, LOC103850560, LOC103864011, LOC103835121,
LOC103827859, LOC103837972, LOC103850961, LOC103829766, LOC103847304, LOC103859167, LOC103874908, LOC103866788, LOC103872913, LOC103835574, LOC103862602, LOC103863419, LOC103864575, LOC103858255, LOC103847839, LOC103868159, LOC103864185, LOC103868420, LOC103875323, LOC103848523, LOC103854910, LOC103855981, LOC103849563, LOC103828727, LOC103871757,
LOC103835084, LOC103833990, LOC103843531, LOC103842614, LOC103854581, LOC103864686, LOC103853280, LOC103869535, LOC103862064, LOC103847652, LOC103835749, LOC103835703, LOC103848597, LOC103865290, LOC103858649, LOC103856911, LOC103861947, LOC103847320, LOC103873380, LOC103868076, LOC103865991, LOC103837205, LOC103830019, LOC103853487, LOC103834294,
LOC103866932, LOC103868182, LOC103860711, LOC103862581, LOC103833899, LOC103847507, LOC103864526, LOC103860419, LOC103863199, LOC103870611, LOC103849585, LOC103843934, LOC103875428, LOC103870652, LOC103859624, LOC103841240, LOC103862829, LOC103845584, LOC103827883, LOC103843885, LOC103859783, LOC103860715, LOC103855777, LOC103874222, LOC103836039,
LOC103871067, LOC103829975, LOC103872126, LOC103863863, LOC103848989, LOC103837002, LOC103863581, LOC103832348, LOC103847499, LOC103853597, LOC103858750, LOC103831074, LOC103859590, LOC103843509, LOC103853204, LOC103850422, LOC103858119, LOC103859913, LOC103848411, LOC103833147, LOC103833698, LOC103846427, LOC103867390, LOC103859897, LOC103864704,
LOC103849798, LOC103842674, LOC103868747, LOC103854818, LOC103873109, LOC103856544, LOC103841686, LOC103861069, LOC103849256, LOC103833376, LOC103865021, LOC103846651, LOC103867662, LOC103850418, LOC103861672, LOC103872233, LOC103835916, LOC103850029, LOC103837821, LOC103833168, LOC103870222, LOC103846389, LOC103843278, LOC103865574, LOC103860948,
LOC103841829, LOC103842744, LOC103841251, LOC103840079, LOC103866794, LOC103863933, LOC103852535, LOC103827588, LOC103864077, LOC103828445, LOC103860021, LOC103831298, LOC103840554, LOC103831666, LOC103850272, LOC103839175, LOC103851746, LOC103870880, LOC103842745, LOC103833017, LOC103869583, LOC103863278, LOC103851798, LOC103840617, LOC103829795,
LOC103847669, LOC103838312, LOC103865307, LOC103871378, LOC103860494, LOC103840935, LOC103856949, LOC103857036, LOC103851345, LOC103870360, LOC103868556, LOC103839914, LOC103849845, LOC103873305, LOC103865390, LOC103848675, LOC103837814, LOC103860664, LOC103830842, LOC103843406, LOC103853496, LOC103850412, LOC103865155, LOC103848571, LOC103851263,
LOC103848038, LOC103840103, LOC103831776, LOC103849740, LOC103862052, LOC103836020, LOC103836156, LOC103857259, LOC103872876, LOC103847199, LOC103832310, LOC103835311, LOC103833435, LOC103867247, LOC103831684, LOC103859863, LOC103859431, LOC103850540, LOC103830033, LOC103837511, LOC103832114, LOC103865564, LOC103853104, LOC103848152, LOC103861368,
LOC103862269, LOC103841407, LOC103864476, LOC103832513, LOC103866615, LOC103837784, LOC103873472, LOC103832713, LOC103844367, LOC103841916, LOC103874513, LOC103851287, LOC103859011, LOC103855471, LOC103852052, LOC103839236, LOC103837331, LOC103837607, LOC103844512, LOC103846819, LOC103839394, LOC103827885, LOC103857054, LOC103866339, LOC103872316,
LOC103875280, LOC103872007, LOC103858866, LOC103874108, LOC103855135, LOC103845280, LOC103837501, LOC103839279, LOC103840867, LOC103873294, LOC103845811, LOC103846630, LOC103835921, LOC103828153, LOC103858195, LOC103833615, LOC103853725, LOC103870197, LOC103861790, LOC103857911, LOC103858050, LOC103868619, LOC103853235, LOC103836104, LOC103851010,
LOC103860786, LOC103862337, LOC103839138, LOC103845651, LOC103851877, LOC103249159, LOC103829671, LOC103841242, LOC103847056, LOC103830478, LOC103832258, LOC103866886, LOC103840861, LOC103840610, LOC103829119, LOC103832439, LOC103844516, LOC103867329, LOC103862068, LOC103836443, LOC103857826, LOC103868319, LOC103850538, LOC103870391, LOC103844593,
LOC103827810, LOC103871376, LOC103843637, LOC103829037, LOC103870003, LOC103860467, LOC103870104, LOC103872507, LOC103869758, LOC103827948, LOC103870317, LOC103836356, LOC103855151, LOC103855413, LOC103850015, LOC103870881, LOC103854166, LOC103829855, LOC103834701, LOC103844193, LOC103845488, LOC103838077, LOC103833593, LOC103853973, LOC103865523,
LOC103834679, LOC103858699, LOC103847378, LOC103863872, LOC103873552, LOC103852946, LOC103855215, LOC103863703, LOC103839073, LOC103832160, LOC103852814, LOC103856530, LOC103856142, LOC103848535, LOC103831275, LOC103847590, LOC103836728, LOC103831297, LOC103863404, LOC103860446, LOC103847154, LOC103840647, LOC103840878, LOC103871121, LOC103870501,
LOC103832579, LOC103829204, LOC103837672, LOC103850217, LOC103845776, LOC103840037, LOC103831294, LOC103851824, LOC103833912, LOC103845405, LOC103834321, LOC103848855, LOC103860987, LOC103860932, LOC103875306, LOC103861521, LOC103858790, LOC103844680, LOC103865552, LOC103828704, LOC103843095, LOC103866657, LOC103837286, LOC103868336, LOC103867544,
LOC103838490, LOC103828150, LOC103848985, LOC103872875, LOC103854483, LOC103871140, LOC103864187, LOC103866017, LOC103873253, LOC103870866, LOC103846545, LOC103850156, LOC103857972, LOC103829186, LOC103860515, LOC103834554, LOC103854445, LOC103830548, LOC103864806, LOC103837583, LOC103853800, LOC103872342, LOC103856010, LOC103842741, LOC103848612,
LOC103857091, LOC103833611, LOC103851079, LOC103837512, LOC103846223, LOC103852254, LOC103839165, LOC103828100, LOC103865909, LOC103868381, LOC103864466, LOC103838285, LOC103853298, LOC103856460, LOC103837261, LOC103843829, LOC103855548, LOC103840068, TRNAC-GCA, LOC103863583, LOC103833087, LOC103846820, LOC103866223, LOC103869672, TRNAL-UAA,
LOC103865587, LOC103840013, LOC103871703, LOC103830346, LOC103828115, LOC103871904, LOC103844034, LOC103873328, LOC103859746, LOC103863889, TRNAN-GUU, LOC103866991, LOC103858170, LOC103836235, LOC103845108, LOC103852268, LOC103840641, LOC103861942, LOC103850373, LOC103851191, LOC103863667, LOC103831731, LOC103850792, LOC103851089, LOC103865519,
LOC103856171, LOC103848260, LOC103857336, LOC103835892, LOC103856622, LOC103828718, LOC103847019, LOC103839466, LOC103857269, LOC103874089, TRNAR-CCU, LOC103838672, LOC103873361, LOC103845065, LOC103869633, LOC103840211, LOC103866431, LOC103857657, LOC103860472, LOC103868205, LOC103856643, LOC103871570, LOC103851362, LOC103869681, LOC103858260,
LOC103844706, LOC103847407, LOC103834977, LOC103871151, LOC103865339, LOC103851135, LOC103867954, LOC103859495, LOC103853861, LOC103859846, LOC103848340, LOC103853669, LOC103843426, LOC103862931, LOC103850952, LOC103863987, LOC103855136, LOC103830740, LOC103870879, LOC103843561, LOC103855444, LOC103840076, LOC103851212, LOC103868794, LOC103867296,
LOC103849483, LOC103836276, LOC103858876, LOC103828542, LOC103845112, LOC103861283, LOC103868650, LOC103851128, LOC103841276, LOC103875255, LOC103839714, LOC103862751, LOC103848825, LOC103840484, LOC103852726, LOC103869674, LOC103842802, LOC103844681, LOC103858987, LOC103847975, LOC103857667, LOC103837553, LOC103872153, LOC103850833, LOC103843403,
LOC103853229, LOC103857714, TRNAE-UUC, LOC103831565, LOC103854936, LOC103830124, LOC103842567, LOC103848180, LOC103830476, LOC103834041, LOC103837495, LOC103852716, LOC103857149, LOC103869484, LOC103872883, LOC103875226, LOC103872266, LOC103857591, TRNAF-GAA, LOC103857371, LOC103827947, LOC103839576, LOC103865525, LOC103867124, LOC103834967,
LOC103871190, LOC103863359, LOC103864743, LOC103833292, LOC103851532, LOC103850205, LOC103845655, LOC103827709, LOC103869742, LOC103871005, LOC103864262, LOC103871335, LOC103871308, LOC103844396, LOC103831257, LOC103865709, LOC103848336, LOC103874929, LOC103829235, LOC103869436, LOC103852711, LOC103846285, LOC103843220, LOC103866743, LOC103838614,
LOC103852160, LOC103842650, LOC103869503, LOC103844612, LOC103855371, LOC103840447, LOC103837662, LOC103854905, LOC103835627, LOC103829426, LOC103873307, LOC103866417, LOC103835968, TRNAV-CAC, LOC103837242, LOC103855810, LOC103855887, LOC103832858, LOC103850360, LOC103845980, LOC103854093, LOC103834160, LOC103850605, LOC103846434, LOC103867281,
LOC103835263, LOC103848073, LOC103835143, LOC103858963, LOC103850965, LOC103862473, LOC103859985, LOC103854852, LOC103861573, LOC103834814, LOC103870811, LOC103838382, LOC103857323, LOC103845262, LOC103873295, LOC103864416, LOC103860884, LOC103855978, LOC103831374, LOC103866806, LOC103872897, LOC103872690, LOC103852564, LOC103867778, LOC103836597,
LOC103834962, LOC103854788, LOC103827942, LOC103831048, LOC103864096, LOC103831390, LOC103859912, LOC103866995, LOC103868852, LOC103832178, LOC103846109, LOC103845630, LOC103870137, LOC103838718, LOC103855322, LOC103873111, LOC103863708, LOC103850813, LOC103856845, LOC103866095, LOC103861522, LOC103833126, LOC103855496, LOC103830955, LOC103875197,
LOC103836037, LOC103842880, LOC103865108, TRNAE-CUC, LOC103836204, LOC103866270, LOC103862317, LOC103867284, LOC103860091, LOC103828730, LOC103836635, LOC103849700, LOC103854222, LOC103872564, LOC103866967, LOC103871624, LOC103835785, LOC103834113, LOC103865914, LOC103832541, LOC103829313, LOC103857439, LOC103868729, LOC103872585, LOC103873915,
LOC103850703, LOC103843827, LOC103875432, LOC103862379, LOC103865401, LOC103861700, LOC103853373, LOC103839521, LOC103842552, LOC103833342, LOC103870869, LOC103838692, LOC103856869, LOC103838228, LOC103866462, LOC103836257, LOC103848498, LOC103835768, LOC103856079, LOC103846289, LOC103839717, LOC103867437, LOC103842491, LOC103838629, LOC103835866,
LOC103838498, LOC103846486, LOC103861930, LOC103851375, LOC103865226, LOC103873152, LOC103828802, LOC103840674, LOC103860665, LOC103835432, LOC103851932, LOC103833700, TRNAL-AAG, LOC103842127, LOC103841084, LOC103867363, LOC103833971, LOC103849598, LOC103866291, LOC103837225, LOC103841377, LOC103831716, LOC103864248, LOC103857342, LOC103836629,
LOC103864724, LOC103830697, LOC103830909, LOC103870642, LOC103857311, LOC103833268, LOC103857109, LOC103848990, LOC103865308, LOC103850372, LOC103872914, LOC103830070, LOC103852789, LOC103871846, LOC103837097, LOC103852760, LOC103873018, LOC103832923, LOC103846575, LOC103866983, LOC103857365, LOC103873595, LOC103837842, LOC103835488, LOC103841554,
LOC103849497, LOC103840932, LOC103860298, LOC103867368, LOC103874163, LOC103833858, LOC103841708, LOC103848200, LOC103869830, LOC103850219, LOC103828813, LOC103865309, LOC103863729, LOC103828545, LOC103830582, LOC103863599, LOC103835431, LOC103831132, LOC103873044, LOC103872584, LOC103833789, LOC103861574, LOC103840342, LOC103856523, LOC103855718,
LOC103867960, LOC103873297, LOC103837988, LOC103852783, LOC103874562, LOC103867268, LOC103827602, LOC103864095, LOC103832021, LOC103842120, LOC103853382, LOC103847791, LOC103862447, LOC103869808, LOC103867248, LOC103852991, LOC103863224, LOC103861605, LOC103845439, LOC103847977, LOC103836658, LOC103871191, LOC103862929, LOC103856598, LOC103835478,
LOC103866470, LOC103841448, LOC103862127, LOC103837641, LOC103846450, LOC103833509, LOC103843560, LOC103858499, LOC103841859, LOC103868938, LOC103840113, LOC103864519, LOC103853323, LOC103848096, LOC103829415, LOC103850682, LOC103843347, LOC103855347, LOC103859019, LOC103832648, LOC103833681, LOC103867949, LOC103868310, LOC103848425, LOC103849659,
LOC103838936, LOC103854608, LOC103841409, LOC103859956, LOC103845151, LOC103844480, LOC103853645, LOC103851132, LOC103857877, LOC103858865, LOC103861356, LOC103867306, LOC103829330, LOC103836453, LOC103843953, LOC103849143, LOC103870435, LOC103863381, TRNAY-GUA, LOC103869256, LOC103835304, LOC103837904, LOC103832773, LOC103859782, LOC103833854,
LOC103850170, LOC103864192, LOC103851596, LOC103833297, LOC103828234, LOC103861599, LOC103861962, LOC103863323, LOC103855386, LOC103843409, LOC103840244, LOC103873859, LOC103871951, LOC103874853, LOC103848991, LOC103873061, LOC103860334, LOC103854492, LOC103875204, LOC103829413, LOC103828534, LOC103859526, LOC103867665, LOC103865373, LOC103850628,
LOC103828804, LOC103858774, LOC103867436, LOC103875086, LOC103853636, LOC103831513, LOC103837671, LOC103857821, LOC103842355, LOC103846342, LOC103865650, LOC103829502, LOC103871807, LOC103834043, LOC103865357, LOC103837959, LOC103855710, LOC103862403, LOC103836640, LOC103832783, LOC103850437, LOC103839117, LOC103870834, LOC103849983, LOC103845671,
LOC103860517, LOC103872357, LOC103860914, LOC103856691, LOC103855344, LOC103865848, LOC103859938, LOC103845063, LOC103830526, LOC103869155, LOC103847396, LOC103867931, LOC103846426, LOC103834443, LOC103870741, LOC103841475, LOC103858402, LOC103867499, LOC103866772, LOC103862682, LOC103836278, LOC103854257, LOC103848471, LOC103852374, LOC103843456,
LOC103863631, LOC103856910, LOC103829822, LOC103873866, LOC103863818, LOC103867350, LOC103833690, LOC103846560, LOC103854756, LOC103875039, LOC103840216, LOC103852530, LOC103848071, LOC103859154, LOC103872054, LOC103856389, LOC103858888, LOC103836622, LOC103840074, LOC103870475, LOC103845904, LOC103866735, LOC103827586, LOC103839193, LOC103830429,
LOC103851891, LOC103836004, LOC103831130, LOC103833992, LOC103848076, LOC103849025, LOC103843386, LOC103856562, LOC103828175, LOC103832977, LOC103859955, LOC103833751, LOC103869809, LOC103872918, LOC103838237, LOC103831877, LOC103847792, LOC103869407, LOC103865983, LOC103847740, LOC103867282, LOC103864292, LOC103852304, LOC103850057, LOC103872920,
LOC103854357, LOC103861775, LOC103849162, LOC103852196, LOC103835583, LOC103849048, LOC103861110, LOC103841363, LOC103838213, LOC103853308, LOC103851133, LOC103844841, LOC103863012, LOC103870049, LOC103831606, LOC103833192, LOC103837068, LOC103861763, LOC103829045, LOC103871671, LOC103847401, LOC103831657, LOC103864392, LOC103869329, LOC103843543,
LOC103849691, LOC103870607, LOC103836310, LOC103842278, LOC103845981, LOC103847436, LOC103867543, LOC103835493, LOC103865046, LOC103865801, LOC103847885, LOC103837158, LOC103873642, LOC103854785, LOC103863435, LOC103836474, LOC103830744, LOC103873151, LOC103834946, LOC103835926, LOC103875317, LOC103827559, LOC103856040, LOC103874851, LOC103840710,
LOC103845565, LOC103835174, LOC103862936, LOC103842239, LOC103855008, LOC103874705, LOC103871273, LOC103828346, LOC103841225, LOC103851939, LOC103828754, LOC103835082, LOC103856546, LOC103875031, LOC103867795, LOC103833169, LOC103837264, LOC103838381, LOC103865844, LOC103843656, LOC103845493, LOC103836223, LOC103837872, LOC103849565, LOC103827733,
LOC103857158, LOC103856452, LOC103869195, LOC103842871, LOC103850546, LOC103854935, LOC103830547, LOC103857864, LOC103849959, LOC103869065, LOC103833145, LOC103869976, LOC103841819, LOC103838348, LOC103873265, LOC103857960, LOC103865146, LOC103866192, LOC103830125, LOC103831373, LOC103832086, LOC103841041, LOC103867527, LOC103854322, LOC103839288,
LOC103838865, LOC103832627, LOC103841698, LOC103839140, LOC103865942, LOC103834684, LOC103866769, LOC103865043, LOC103832052, LOC103869423, LOC103874627, LOC103866404, LOC103844323, LOC103864696, LOC103855154, LOC103869112, LOC103832155, LOC103841437, LOC103839989, LOC103863257, LOC103855705, LOC103863913, LOC103836333, LOC103828407, LOC103836748,
LOC103838154, LOC103832083, LOC103848394, LOC103859631, LOC103828208, LOC103871708, LOC103850868, LOC103837265, LOC103857268, LOC103835131, LOC103873312, LOC103864307, LOC103858801, TRNAM-CAU, LOC103864914, LOC103836667, LOC103865867, LOC103861021, LOC103873112, LOC103835645, LOC103867064, LOC103862174, LOC103863542, LOC103870135, LOC103840819,
LOC103847711, LOC103861782, LOC103860214, LOC103859684, LOC103828806, LOC103872917, LOC103867462, LOC103872193, LOC103850483, LOC103843234, LOC103857398, LOC103852587, LOC103860042, LOC103864550, LOC103859676, LOC103845579, LOC103867218, LOC103845155, LOC103862334, LOC103831788, LOC103848204, LOC103832433, LOC103839946, LOC103866004, LOC103832402,
LOC103830084, LOC103852235, LOC103850054, LOC103868252, LOC103841158, LOC103846130, LOC103871109, LOC103872867, LOC103861056, LOC103835389, LOC103847437, LOC103843168, LOC103848122, LOC103827711, LOC103833144, LOC103873203, LOC103864353, LOC103858579, LOC103856834, LOC103855372, LOC103840073, LOC103844265, LOC103863572, LOC103870774, LOC103847188,
LOC103861583, LOC103838443, LOC103872310, LOC103829240, LOC103842253, LOC103868792, TRNAD-GUC, LOC103827866, LOC103855445, LOC103837879, LOC103872816, LOC103872732, LOC103871406, LOC103835444, LOC103863433, LOC103834526, LOC103858996, LOC103866362, LOC103850424, LOC103838492, LOC103853850, LOC103841780, LOC103837981, LOC103832156, LOC103866570,
LOC103827668, LOC103842126, LOC103833998, LOC103836352, LOC103869526, LOC103854055, LOC103850135, LOC103834118, LOC103827868, LOC103870996, LOC103864978, LOC103846570, LOC103832758, LOC103850550, LOC103846940, LOC103874092, LOC103860830, LOC103830317, LOC103863217, LOC103829027, LOC103866871, LOC103846281, LOC103854771, LOC103830885, LOC103840983,
LOC103850209, LOC103848615, LOC103875278, LOC103863298, LOC103871533, LOC103861477, LOC103873590, LOC103838719, LOC103866826, LOC103829304, LOC103846067, LOC103828594, LOC103835597, LOC103861234, LOC103829583, LOC103872425, LOC103850603, LOC103832462, LOC103828563, LOC103862090, LOC103846498, LOC103856624, LOC103837884, LOC103853270, LOC103866052,
LOC103856030, LOC103847649, LOC103856939, LOC103858069, LOC103867878, LOC103874444, LOC103839166, LOC103850705, LOC103842159, LOC103860180, LOC103865422, LOC103856152, LOC103863868, LOC103871218, LOC103868238, LOC103866742, LOC103860603, LOC103864337, LOC103845638, LOC103837660, LOC103834426, LOC103864199, LOC103865830, LOC103851053, LOC103874858,
TRNAA-CGC, LOC103865733, LOC103856285, LOC103866382, LOC103858961, LOC103848419, LOC103835379, LOC103854701, LOC103834511, LOC103849660, LOC103855017, LOC103861903, LOC103865279, LOC103861107, LOC103867229, LOC103853744, LOC103833388, LOC103863295, LOC103856261, LOC103846161, LOC103870765, LOC103849984, LOC103836036, LOC103852227, LOC103846386,
LOC103835812, LOC103850596, LOC103828628, LOC103832759, LOC103828183, LOC103849147, LOC103852893, LOC103859283, LOC103849647, LOC103868187, LOC103842144, LOC103830464, LOC103855920, LOC103836475, LOC103856128, LOC103835239, LOC103831118, LOC103828091, LOC103865859, LOC103838522, LOC103851137, LOC103875000, LOC103875030, LOC103852390, LOC103828012,
LOC103838606, LOC103828903, LOC103846542, LOC103840844, LOC103872665, LOC103835932, LOC103860558, LOC103857967, LOC103871199, LOC103857732, LOC103851454, LOC103859971, LOC103842625, LOC103827835, LOC103853079, LOC103846811, LOC103865982, LOC103867438, LOC103836297, LOC103864252, LOC103869052, LOC103840758, LOC103836243, LOC103832495, LOC103835412,
LOC103862085, LOC103854637, LOC103862830, LOC103864455, LOC103866399, LOC103852937, LOC103861901, LOC103838074, LOC103828001, LOC103850995, LOC103249142, LOC103851644, LOC103827803, LOC103851772, LOC103869231, LOC103874893, LOC103838675, LOC103828617, LOC103844192, LOC103874544, LOC103869062, LOC103849628, LOC103870853, LOC103847061, LOC103839665,
LOC103864818, LOC103831080, LOC103874136, LOC103850153, LOC103835048, LOC103854553, LOC103844285, LOC103836673, LOC103865643, LOC103862516, LOC103867995, LOC103871647, LOC103860548, LOC103866104, LOC103856380, LOC103841142, LOC103845972, LOC103836291, LOC103841881, LOC103858584, LOC103848794, LOC103853371, LOC103861460, LOC103873786, LOC103866715,
TRNAG-CCC, LOC103835685, LOC103847003, LOC103852698, TRNAG-GCC, LOC103846941, LOC103869169, LOC103873967, LOC103834586, LOC103832262, LOC103874188, LOC103853667, LOC103840275, LOC103835266, LOC103837484, LOC103853993, LOC103845964, LOC103845758, LOC103866536, LOC103874359, LOC103862179, LOC103842452, LOC103833775, LOC103874854, LOC103852534,
LOC103864733, LOC103867740, LOC103864607, LOC103843786, LOC103862960, LOC103866086, LOC103830190, LOC103854840, LOC103859866, LOC103866106, LOC103856014, LOC103840527, LOC103863617, LOC103869700, LOC103870615, LOC103860014, LOC103857642, LOC103861975, LOC103850330, LOC103837597, LOC103864213, LOC103866199, LOC103838514, LOC103828709, LOC103828569,
LOC103844194, LOC103844970, LOC103844447, LOC103845610, LOC103828420, LOC103863670, LOC103836800, LOC103837207, LOC103858107, LOC103845062, LOC103872422, LOC103861480, LOC103828970, LOC103859188, LOC103832512, LOC103842174, LOC103860979, LOC103870368, LOC103834655, LOC103848133, LOC103855139, LOC103853604, LOC103828642, LOC103837307, LOC103858808,
LOC103859099, LOC103836965, LOC103835256, LOC103858995, LOC103831286, LOC103860077, LOC103829622, LOC103872139, LOC103828172, LOC103834184, LOC103830657, LOC103859493, LOC103868667, LOC103837350, LOC103863327, LOC103836002, LOC103865084, LOC103833800, LOC103841428, TRNAK-CUU, LOC103832084, LOC103857558, LOC103845668, LOC103839795, LOC103837924,
LOC103870536, LOC103865218, LOC103862436, LOC103871716, LOC103873954, LOC103849109, LOC103874467, LOC103829824, LOC103866617, LOC103845754, LOC103829457, LOC103840905, LOC103870009, LOC103868101, LOC103855317, LOC103844223, LOC103843050, LOC103843039, LOC103846375, LOC103842879, LOC103850335, LOC103829000, LOC103867842, LOC103828167, LOC103841218,
LOC103863539, LOC103857346, LOC103865200, LOC103870082, LOC103838576, LOC103862817, LOC103846583, LOC103854371, LOC103870406, LOC103850801, LOC103873527, LOC103832917, LOC103873189, LOC103845134, LOC103853090, LOC103875052, LOC103845948, LOC103864737, LOC103845495, LOC103853828, LOC103867160, LOC103836861, LOC103865032, LOC103855412, LOC103850852,
LOC103828396, LOC103850853, LOC103844832, LOC103874098, LOC103836879, LOC103848353, LOC103842212, LOC103864261, LOC103829608, LOC103832882, LOC103852041, LOC103855138, LOC103855041, LOC103858081, LOC103846700, LOC103850324, LOC103867902, LOC103843655, LOC103838226, LOC103845637, LOC103856868, LOC103847698, LOC103853542, LOC103829322, LOC103831558,
LOC103872175, LOC103852370, LOC103845953, LOC103840260, LOC103863377, LOC103859270, LOC103849275, LOC103842651, LOC103861577, LOC103831389, LOC103838775, LOC103861142, LOC103844666, LOC103831375, LOC103870350, LOC103852815, LOC103837233, LOC103861345, LOC103865647, LOC103846791, LOC103858396, LOC103841722, LOC103861940, LOC103828169, LOC103852240,
LOC103827845, LOC103866629, LOC103845004, LOC103832719, LOC103868055, LOC103871835, LOC103858450, LOC103849634, LOC103834367, LOC103829121, LOC103829535, LOC103872026, LOC103859138, LOC103836100, LOC103872001, LOC103828845, LOC103837085, LOC103872038, LOC103869219, LOC103856078
